Organism: Pampusana beccarii. Proteins placed by automatic annotation (unreviewed entries).

Member: tRNA carboxymethyluridine synthase (EC 2.3.1.311). Genes: Elp3 (ALOBEC_R05800, A0A7L4FHH6)
  uridine(34) in tRNA + acetyl-CoA + S-adenosyl-L-methionine + H2O = 5-(carboxymethyl)uridine(34) in tRNA + 5'-deoxyadenosine + L-methionine + CoA + 2 H(+) [RHEA:61020]
Other members. Genes: Elp4 (ALOBEC_R02787, A0A7L4F695), Elp6 (ALOBEC_R00017, A0A7L4F7I9), Elp1 (ALOBEC_R04508, A0A7L4FAK3), Elp2 (ALOBEC_R08020, A0A7L4FB13), Urm1 (ALOBEC_R01650, A0A7L4FJM0)

Pathway: 5-methoxycarbonylmethyl-2-thiouridine-tRNA biosynthesis (trna modification) in Pampusana beccarii.
